Glycerol degradation via glycerol kinase pathway in Saccharothrix australiensis

Class: Polyol metabolism. Proteins placed by automatic annotation (unreviewed entries).

Sub-pathway: sn-glycerol 3-phosphate from glycerol
Step 1 of 1: glycerol kinase (EC 2.7.1.30). Genes: glpK (C8E97_6269, A0A495W8S3)
  glycerol + ATP = sn-glycerol 3-phosphate + ADP + H(+) [RHEA:21644]
